Urea degradation in Microsporum canis CBS 113480

Class: Nitrogen metabolism. Proteins placed by automatic annotation (unreviewed entries).

Sub-pathway: CO(2) and NH(3) from urea (urease route)
Step 1 of 1: urease (EC 3.5.1.5). Genes: MCYG_02431 (C5FFS7)
  urea + 2 H2O + H(+) = hydrogencarbonate + 2 NH4(+) [RHEA:20557]
